Organism: Caenorhabditis elegans

Inferred computationally, by protein orthology, from the curated human pathway; names of forms and residue numbers follow that pathway's proteins.

Steps, following the curated links (steps without a link are placed after those that make their inputs):

Step 1: SOD1 catalyzes 2H+ + 2O2.- => O2 + H2O2 (cytosol)
2 H+ + 2 O2.- -> H2O2 + O2
Takes place in: cytosol
Enzyme or catalyst: 2xHC-SOD1:Zn2+:Cu2+ dimer, superoxide dismutase activity (EC 1.15.1.1)
Where:
  O2.- = superoxide
  2xHC-SOD1:Zn2+:Cu2+ dimer = complex of 2 2xHC-SOD1:Zn2+:Cu2+
  2xHC-SOD1:Zn2+:Cu2+ = complex of Zn2+, Cu2+, 2xHC-SOD1 (sod-1)
  2xHC-SOD1 (sod-1): with L-cystine (cross-link) at 57
Evidence (PubMed): 3532102, 5389100, 20690882, 7021796
Followed by: step 3, step 2, step 10, step 14

Step 2: PRDX6:GSTP1 catalyzes 2 glutathione, reduced + H2O2 => glutathione, oxidized + 2 H2O
H2O2 + 2 GSH -> GSSG + 2 H2O
Takes place in: cytosol
Enzyme or catalyst: PRDX6:GSTP1, glutathione peroxidase activity (EC 1.11.1.9)
Where:
  GSH = glutathionate(1-)
  GSSG = glutathione disulfide(2-)
  PRDX6:GSTP1 = complex of prdx-6, GSTP1 (gst-1)
Evidence (PubMed): 16401067, 23164639, 18358825

Step 3: GPX2 catalyzes 2 glutathione, reduced + H2O2 => glutathione, oxidized + 2 H2O
H2O2 + 2 GSH -> GSSG + 2 H2O
Takes place in: cytosol
Enzyme or catalyst: GPX2 tetramer, glutathione peroxidase activity (EC 1.11.1.9)
Where:
  GPX2 tetramer = complex of 4 Homologues of L-selenocysteine-residue-GPX2
  Homologues of L-selenocysteine-residue-GPX2 = any of gpx-5 {L-selenocysteine residue at 40}, gpx-3 {L-selenocysteine residue at 40}
Evidence (PubMed): 8428933

Step 4: SOD2 catalyzes 2H+ + 2O2.- => O2 + H2O2 (mitochondrial matrix)
2 O2.- + 2 H+ -> H2O2 + O2
Takes place in: mitochondrial matrix
Enzyme or catalyst: SOD2 tetramer, superoxide dismutase activity (EC 1.15.1.1)
Where:
  SOD2 tetramer = complex of 4 SOD2:Mn2+
  SOD2:Mn2+ = complex of Mn2+, SOD2 (sod-2)
Evidence (PubMed): 15317809, 2071038, 8663465, 11912930, 9369223, 16615992, 1668270, 7021796
Followed by: step 11, step 5

Step 5: GPX1 catalyzes 2 glutathione, reduced + H2O2 => glutathione, oxidized + 2 H2O
H2O2 + 2 GSH -> 2 H2O + GSSG
Takes place in: mitochondrial matrix
Enzyme or catalyst: GPX1 tetramer, glutathione peroxidase activity (EC 1.11.1.9)
Where:
  GPX1 tetramer = complex of 4 gpx-5 {L-selenocysteine residue at 49}
Evidence (PubMed): 12829378, 25047527, 10833429, 12398934, 10919671, 23152058
Followed by: step 6

Step 6: GSR catalyzes glutathione (oxidized) + NADPH + H+ => 2 glutathione (reduced) + NADP+
NADPH + GSSG + H+ -> 2 GSH + NADP+
Takes place in: mitochondrial matrix
Enzyme or catalyst: GSR dimer, glutathione-disulfide reductase (NADPH) activity (EC 1.8.1.7)
Where:
  GSR dimer = complex of 2 GSR holoenzyme
  GSR holoenzyme = complex of FAD, GSR-1
Evidence (PubMed): 18638483

Step 7: glutathione disulfide + NADPH + H(+) => 2 glutathione + NADP(+)
NADPH + H+ + GSSG -> NADP+ + 2 GSH
Takes place in: cytosol
Enzyme or catalyst: GSR-2:FAD dimer, glutathione-disulfide reductase (NADPH) activity (EC 1.8.1.7)
Where:
  GSR-2:FAD dimer = complex of 2 FAD(3-), 2 GSR-2 (gsr-1)
Evidence (PubMed): 14086726, 947404
Follows, from another pathway: G6PD multimers dehydrogenate G6P; PGD decarboxylates 6-phospho-D-gluconate; (protein)-disulfide + 2 glutathione => (protein)-dithiol + glutathione disulfide; GSTO dimers reduce DeHA to AscH-
Followed by: step 10

Step 8: GPX5,6 reduce H2O2 to H2O
2 GSH + 2 H2O2 -> 2 H2O + GSSG
Takes place in: extracellular region
Enzyme or catalyst: GPX5, (GPX6), glutathione peroxidase activity (EC 1.11.1.9)
Where:
  GPX5, (GPX6) = any of Homologues of GPX5, Homologues of GPX6
  Homologues of GPX5 = any of gpx-5, gpx-3
  Homologues of GPX6 = any of gpx-5, gpx-3
Evidence (PubMed): 9639555

Step 9: GPX3 catalyzes 2 glutathione, reduced + H2O2 => glutathione, oxidized + 2 H2O
2 GSH + H2O2 -> 2 H2O + GSSG
Takes place in: extracellular region
Enzyme or catalyst: GPX3 tetramer, glutathione peroxidase activity (EC 1.11.1.9)
Where:
  GPX3 tetramer = complex of 4 Homologues of L-selenoC73-GPX3
  Homologues of L-selenoC73-GPX3 = any of gpx-5 {L-selenocysteine residue at 73}, gpx-3 {L-selenocysteine residue at 73}
Evidence (PubMed): 19219623, 18936159, 3619451, 3693360

Step 10: 2 glutathione, reduced + H2O2 => glutathione, oxidized + 2 H2O
H2O2 + 2 GSH -> GSSG + 2 H2O
Takes place in: cytosol
Enzyme or catalyst: GPX1 tetramer, glutathione peroxidase activity (EC 1.11.1.9)
Evidence (PubMed): 807573, 8428933, 20070187, 3457020
Follows, from another pathway: XDH oxidizes hypoxanthine to form xanthine; XDH oxidizes xanthine to form urate

Step 11: PRDX3,5 catalyze TXN2 reduced + H2O2 => TXN2 oxidized + 2H2O
trx-2 + H2O2 -> 2 H2O + trx-2 {L-cystine (cross-link) at 90}
Takes place in: mitochondrial matrix
Enzyme or catalyst: PRDX3 dodecamer, thioredoxin peroxidase activity (EC 1.11.1)
Where:
  PRDX3 dodecamer = complex of 6 PRDX3 dimer
  PRDX3 dimer = complex of 2 prdx-3
Evidence (PubMed): 10521424, 21385867, 15046979, 17707404, 11518528, 10514471
Followed by: step 12

Step 12: TXNRD2 catalyzes the reduction of TXN2 by NADPH
trx-2 {L-cystine (cross-link) at 90} + NADPH + H+ -> trx-2 + NADP+
Takes place in: mitochondrial matrix
Enzyme or catalyst: TXNRD2 dimer, thioredoxin-disulfide reductase (NADPH) activity (EC 1.8.1.9)
Where:
  TXNRD2 dimer = complex of 2 TXNRD2 holoenzyme
  TXNRD2 holoenzyme = complex of TXNRD2 (trxr-2), FAD
Evidence (PubMed): 17707404, 9923614
Followed by: step 11

Step 13: Regeneration of active (reduced) Thioredoxin
NADPH + H+ + trx-1 {L-cystine (cross-link) at 32} -> NADP+ + trx-1
Takes place in: cytosol
Enzyme or catalyst: TNXRD1:FAD dimer, thioredoxin-disulfide reductase (NADPH) activity (EC 1.8.1.9)
Where:
  TNXRD1:FAD dimer = complex of 2 FAD(3-), 2 TXNRD1 (trxr-1)
Evidence (PubMed): 16750198
Followed by: step 14
Leads on, in another pathway, to: NDP + reduced thioredoxin => dNDP + oxidized thioredoxin + H2O; PRDX1 overoxidizes

Step 14: PRDX1,2,5 catalyze TXN reduced + H2O2 => TXN oxidized + 2H2O
H2O2 + trx-1 -> 2 H2O + trx-1 {L-cystine (cross-link) at 32}
Takes place in: cytosol
Enzyme or catalyst: PRDX1,2,5, thioredoxin peroxidase activity (EC 1.11.1)
Where:
  PRDX1,2,5 = any of PRDX1 dimer, PRDX2 dimer
  PRDX1 dimer = complex of 2 prdx-2
  PRDX2 dimer = complex of 2 prdx-2
Evidence (PubMed): 21385867, 17519234, 10514471
Leads on, in another pathway, to: PRDX1 overoxidizes

Step 15: SOD1 catalyzes 2H+ + O2.- => O2 + H2O2 (mitochondrial intermembrane space)
2 H+ + 2 O2- -> O2 + H2O2
Takes place in: mitochondrial intermembrane space
Enzyme or catalyst: SOD1 dimer, superoxide dismutase activity (EC 1.15.1.1)
Where:
  O2- = superoxide
  SOD1 dimer = complex of 2 SOD1:Zn2+:Cu2+
  SOD1:Zn2+:Cu2+ = complex of 2xHC-SOD1 (sod-1), Zn2+, Cu2+
Evidence (PubMed): 21393238, 11886899, 11507097

Step 16: NUDT2 hydrolyses GP4G to GTP, GMP
GP4G + H2O -> GTP + GMP
Takes place in: mitochondrial matrix
Enzyme or catalyst: ndx-4, bis(5'-nucleosyl)-tetraphosphatase (asymmetrical) activity (EC 3.6.1.17)
Where:
  GP4G = P(1),P(4)-bis(5'-guanosyl) tetraphosphate
  GMP = guanosine 5'-monophosphate(2-)
Evidence (PubMed): 7487923, 15596429

Step 17: 2 H2O2 => O2 + 2 H2O
2 H2O2 -> 2 H2O + O2
Takes place in: peroxisomal matrix
Enzyme or catalyst: CAT tetramer, catalase activity (EC 1.11.1.6)
Where:
  CAT tetramer = complex of 4 catalase holoenzyme monomer
  catalase holoenzyme monomer = complex of NADPH, heme, CAT (ctl-3)
  heme = ferroheme b(2-)
Evidence (PubMed): 10656833, 1999334
Follows, from another pathway: XDH oxidizes hypoxanthine to form xanthine; XDH oxidizes xanthine to form urate; glycine + O2 => glyoxylate + H2O2 + NH4+

Step 18: Superoxide reduces cytochrome c
O2- [mitochondrial intermembrane space] + Homologues of Cytochrome c (oxidised) [mitochondrial inner membrane] -> Homologues of Cytochrome c (reduced) [mitochondrial inner membrane] + O2 [mitochondrial intermembrane space]
Where:
  Homologues of Cytochrome c (oxidised) = any of Cytochrome c (oxidised) (cyc-2.1), Cytochrome c (oxidised) (cyc-2.2)
  Cytochrome c (oxidised) (cyc-2.1): with heme-bis-L-cysteine at 15, heme-bis-L-cysteine at 18
  Cytochrome c (oxidised) (cyc-2.2): with heme-bis-L-cysteine at 15, heme-bis-L-cysteine at 18
  Homologues of Cytochrome c (reduced) = any of Cytochrome c (reduced) (cyc-2.1), Cytochrome c (reduced) (cyc-2.2)
  Cytochrome c (reduced) (cyc-2.1): with heme-bis-L-cysteine at 15, heme-bis-L-cysteine at 18
  Cytochrome c (reduced) (cyc-2.2): with heme-bis-L-cysteine at 15, heme-bis-L-cysteine at 18
Evidence (PubMed): 6286671, 15317809, 10982, 60, 11139407, 23455484

Participating genes (17): ctl-3, cyc-2.1, cyc-2.2, gpx-3, gpx-5, gsr-1, gst-1, ndx-4, prdx-2, prdx-3, prdx-6, sod-1, sod-2, trx-1, trx-2, trxr-1, trxr-2

Name of the pathway: Detoxification of Reactive Oxygen Species
Reactome R-CEL-3299685; GO: cellular response to oxidative stress (GO:0034599)

Parent pathway: Cellular response to chemical stress

Evidence (PubMed): 20064600, 21453242, 21473702, 23268465, 22196163, 22286106, 21375475, 19061483, 23469953